LPS core biosynthesis in Porphyromonas catoniae ATCC 51270

Class: Bacterial outer membrane biogenesis. Proteins placed by automatic annotation (unreviewed entries).

Member: lipid IVA 3-deoxy-D-manno-octulosonic acid transferase (EC 2.4.99.12). Genes: waaA (HMPREF0636_0572, Z4X0X8)
  lipid IVA (E. coli) + CMP-3-deoxy-beta-D-manno-octulosonate = alpha-Kdo-(2->6)-lipid IVA (E. coli) + CMP + H(+) [RHEA:28066]
